Organism: Lachancea fermentati. Proteins placed by automatic annotation (unreviewed entries).

Sub-pathway: 2-oxobutanoate from L-threonine
Step 1 of 1: threonine ammonia-lyase (EC 4.3.1.19). Genes: LAFE_0B02058G (A0A1G4M7E8)
  L-threonine = 2-oxobutanoate + NH4(+) [RHEA:22108]

Sub-pathway: L-isoleucine from 2-oxobutanoate
Step 1 of 4: acetolactate synthase (EC 2.2.1.6). Genes: LAFE_0C09824G (A0A1G4MA37)
  2 pyruvate + H(+) = (2S)-2-acetolactate + CO2 [RHEA:25249]
Step 2 of 4: ketol-acid reductoisomerase (NADP(+)) (EC 1.1.1.86); ketol-acid reductoisomerase [NAD(P)(+)] (EC 1.1.1.383). Genes: LAFE_0B07844G (A0A1G4M849)
  (2R)-2,3-dihydroxy-3-methylbutanoate + NADP(+) = (2S)-2-acetolactate + NADPH + H(+) [RHEA:22068]
  (2R,3R)-2,3-dihydroxy-3-methylpentanoate + NADP(+) = (S)-2-ethyl-2-hydroxy-3-oxobutanoate + NADPH + H(+) [RHEA:13493]
Step 3 of 4: dihydroxy-acid dehydratase (EC 4.2.1.9). Genes: LAFE_0A07426G (A0A1G4M755)
  (2R)-2,3-dihydroxy-3-methylbutanoate = 3-methyl-2-oxobutanoate + H2O [RHEA:24809]
  (2R,3R)-2,3-dihydroxy-3-methylpentanoate = (S)-3-methyl-2-oxopentanoate + H2O [RHEA:27694]

Not placed at a step:
Other members. Genes: LAFE_0F09978G (A0A1G4MF93)

Pathway: L-isoleucine biosynthesis (amino-acid biosynthesis) in Lachancea fermentati.
